S-adenosyl-L-methionine biosynthesis in Microbacterium oryzae

Class: Amino-acid biosynthesis. Proteins placed by automatic annotation (unreviewed entries).

Sub-pathway: S-adenosyl-L-methionine from L-methionine
Step 1 of 1: methionine adenosyltransferase (EC 2.5.1.6). Genes: metK (D7D94_03855, A0A6I6DVN6)
  L-methionine + ATP + H2O = S-adenosyl-L-methionine + phosphate + diphosphate [RHEA:21080]
